Pathway: Glyoxylate and dicarboxylate metabolism - Strongylocentrotus purpuratus (purple sea urchin)
KEGG pathway spu00630
Organism: Strongylocentrotus purpuratus (purple sea urchin) (Eukaryotes > Animals > other Deuterostomes > Echinoderms)
Genes are placed on KEGG's reference pathway by orthology. The organism may not use every step.
Class: Metabolism > Carbohydrate metabolism

Propanoyl-CoA metabolism, propanoyl-CoA => succinyl-CoA (module M00741, complete in this genome):
1. Propanoyl-CoA => (S)-Methylmalonyl-CoA. ATP + Propanoyl-CoA + HCO3- <=> ADP + Orthophosphate + (S)-Methylmalonyl-CoA (R01859, EC 6.4.1.3). Catalysed by propionyl-CoA carboxylase alpha subunit: pcca (582365); propionyl-CoA carboxylase beta subunit: pccb (592281).
2. (S)-Methylmalonyl-CoA => (R)-Methylmalonyl-CoA. (R)-Methylmalonyl-CoA <=> (S)-Methylmalonyl-CoA (R02765, EC 5.1.99.1). Catalysed by methylmalonyl-CoA/ethylmalonyl-CoA epimerase: mcee (576505).
3. (R)-Methylmalonyl-CoA <=> Succinyl-CoA (R00833, EC 5.4.99.2). Catalysed by methylmalonyl-CoA mutase: mmut (576452).

Photorespiration (module M00532, partly present):
1. D-Ribulose 1,5-bisphosphate => 2-Phosphoglycolate + 3-Phospho-D-glycerate. Reaction R03140. No gene is listed for this step.
2. 2-Phosphoglycolate => Glycolate. 2-Phosphoglycolate + H2O <=> Glycolate + Orthophosphate (R01334, EC 3.1.3.18). Catalysed by phosphoglycolate phosphatase: pgp (589691).
3. Glycolate + Oxygen <=> Glyoxylate + Hydrogen peroxide (R00475, EC 1.1.3.15). Catalysed by (S)-2-hydroxy-acid oxidase: 100890229, 105438524, 105439393, 105446915, 115918826, 115923842, 115923843, 115924135, 115926388, 115926389, 575110, 578272, 583653, 584105, 584548, 585244, 586372, 589061, 590153, 590358, 591284, 592375, hao1 (594782), 752067.
4. Hydrogen peroxide => Oxygen. 2 Hydrogen peroxide <=> Oxygen + 2 H2O (R00009, EC 1.11.1.6). Catalysed by catalase: 100888042, 548621.
5. From the product of step 3: Glyoxylate + L-Glutamate => 2-Oxoglutarate + Glycine. Glycine + 2-Oxoglutarate <=> Glyoxylate + L-Glutamate (R00372, EC 2.6.1.44). Catalysed by alanine-glyoxylate transaminase / (R)-3-amino-2-methylpropionate-pyruvate transaminase: agxt2 (594821); alanine-glyoxylate transaminase / serine-glyoxylate transaminase / serine-pyruvate transaminase: agxt (575497).
* Alternative to step 5: Glyoxylate => Glycine. L-Alanine + Glyoxylate <=> Pyruvate + Glycine (R00369, EC 2.6.1.44). Catalysed by alanine-glyoxylate transaminase / (R)-3-amino-2-methylpropionate-pyruvate transaminase: agxt2; alanine-glyoxylate transaminase / serine-glyoxylate transaminase / serine-pyruvate transaminase: agxt.
6. Glycine => L-Serine. 5,10-Methylenetetrahydrofolate + Glycine + H2O <=> Tetrahydrofolate + L-Serine (R00945, EC 2.1.2.1). Catalysed by glycine hydroxymethyltransferase: shmt1 (593509), shmt2 (754129).
7. L-Serine + Glyoxylate <=> Hydroxypyruvate + Glycine (R00588, EC 2.6.1.45). Catalysed by alanine-glyoxylate transaminase / serine-glyoxylate transaminase / serine-pyruvate transaminase: agxt.
8. Hydroxypyruvate => D-Glycerate. D-Glycerate + NAD+ <=> Hydroxypyruvate + NADH + H+ (R01388, EC 1.1.1.81). Catalysed by glyoxylate/hydroxypyruvate reductase: 105438914, 115921758, 588349. Alternatively: D-Glycerate + NADP+ <=> Hydroxypyruvate + NADPH + H+ (R01392, EC 1.1.1.79, 1.1.1.81). Catalysed by glyoxylate/hydroxypyruvate reductase: 105438914, 115921758, 588349.
9. D-Glycerate => 3-Phospho-D-glycerate. Reaction R01514. No gene is listed for this step.
10. From the product of step 7: Glycine => Ammonia. Glycine + Tetrahydrofolate + NAD+ <=> 5,10-Methylenetetrahydrofolate + Ammonia + CO2 + NADH + H+ (R01221, EC 1.4.1.27). Catalysed by glycine cleavage system P protein (glycine dehydrogenase): gldc (578453); dihydrolipoyl dehydrogenase: dld (577103); glycine cleavage system T protein (aminomethyltransferase): amt (579900); glycine cleavage system H protein: gcsh (576609).

Glyoxylate cycle (module M00012, partly present):
1. Acetyl-CoA + Oxaloacetate <=> Citrate. Citrate + CoA <=> Acetyl-CoA + H2O + Oxaloacetate (R00351, EC 2.3.3.1). Catalysed by citrate synthase: cs (590444).
2. Citrate <=> cis-Aconitate. Citrate <=> cis-Aconitate + H2O (R01325, EC 4.2.1.3). Catalysed by aconitate hydratase: aco2 (577783), aco1 (586198).
3. cis-Aconitate <=> Isocitrate. Isocitrate <=> cis-Aconitate + H2O (R01900, EC 4.2.1.3). Catalysed by aconitate hydratase: aco2, aco1.
4. Isocitrate => Glyoxylate. Reaction R00479. No gene is listed for this step.
5. Acetyl-CoA + Glyoxylate => (S)-Malate. Reaction R00472 or R00473 then R10612. No gene is listed for this step.
6. (S)-Malate <=> Oxaloacetate. (S)-Malate + NAD+ <=> Oxaloacetate + NADH + H+ (R00342, EC 1.1.1.37). Catalysed by malate dehydrogenase: mdh1 (591635); malate dehydrogenase: 115926793, 587163.

Further reactions:
* Acetyl-CoA => Acetoacetyl-CoA. 2 Acetyl-CoA <=> CoA + Acetoacetyl-CoA (R00238, EC 2.3.1.9). Catalysed by acetyl-CoA C-acetyltransferase: 115927929, 115928354, 579089, acat1 (584928), 763037.
* (2S)-Ethylmalonyl-CoA <=> (2R)-Ethylmalonyl-CoA (R09979, EC 5.1.99.1). Catalysed by methylmalonyl-CoA/ethylmalonyl-CoA epimerase: mcee.
* Glycolate <=> Glyoxylate. Glycolate + NADP+ <=> Glyoxylate + NADPH + H+ (R00465, EC 1.1.1.79). Catalysed by glyoxylate/hydroxypyruvate reductase: 105438914, 115921758, 588349.
* L-Glutamate => L-Glutamine. ATP + L-Glutamate + Ammonia <=> ADP + Orthophosphate + L-Glutamine (R00253, EC 6.3.1.2). Catalysed by glutamine synthetase: glul (574926).
* Hydroxypyruvate <=> 2-Hydroxy-3-oxopropanoate (R01394, EC 5.3.1.22). Catalysed by hydroxypyruvate isomerase: hyi (100893526).
* D-Glycerate => 2-Phospho-D-glycerate. D-Glycerate + ATP <=> 2-Phospho-D-glycerate + ADP (R08572, EC 2.7.1.165). Catalysed by glycerate 2-kinase: glyctk (585085).
* Acetate => Acetyl-CoA. ATP + Acetate + CoA <=> AMP + Diphosphate + Acetyl-CoA (R00235, EC 6.2.1.1). Catalysed by acetyl-CoA synthetase: 115918532, acss1 (585742), 592086.
* 4-Hydroxy-2-oxoglutarate <=> Pyruvate + Glyoxylate (R00470, EC 4.1.3.16). Catalysed by 4-hydroxy-2-oxoglutarate aldolase: hoga1 (579934).
* N-Formylderivatives => Formate. L-Formylkynurenine + H2O <=> Formate + L-Kynurenine (R01959, EC 3.5.1.9). Catalysed by arylformamidase: 100893038, 115929317, 752252.

Compounds on the reference map, across all species:
Oxygen; CO2; Ammonia; Pyruvate; Acetyl-CoA; L-Glutamate; 2-Oxoglutarate; Hydrogen peroxide; Acetate; Oxaloacetate; Glycine; Succinate; Glyoxylate; L-Aspartate; Formate; L-Glutamine; L-Serine; Succinyl-CoA; Propanoyl-CoA; Glycerone phosphate; Butanoyl-CoA; (S)-Malate; Citrate; Glycolate; Hydroxypyruvate; 3-Phospho-D-glycerate; Oxalate; D-Glycerate; Glycolaldehyde; Isocitrate; Oxalyl-CoA; Acetoacetyl-CoA; cis-Aconitate; meso-Tartaric acid; 2-Phospho-D-glycerate; (S)-Methylmalonyl-CoA; Formyl-CoA; Crotonoyl-CoA; Pentanoyl-CoA; (R,R)-Tartaric acid; Dihydroxyfumarate; 2-Phosphoglycolate; 4-Hydroxy-2-oxoglutarate; 2-Hydroxy-3-oxopropanoate; D-Ribulose 1,5-bisphosphate; (R)-Methylmalonyl-CoA; Ethylene glycol; Mesaconate; 3-Ethylmalate; 3-Oxalomalate; 3-Propylmalate; Formyl phosphate; 2-Hydroxy-3-oxoadipate; 2-Hydroxy-3-oxosuccinate; trans-2,3-Epoxysuccinate; (R)-3-Hydroxybutanoyl-CoA; L-threo-3-Methylaspartate; L-Malyl-CoA; Iminoaspartate; L-erythro-3-Methylmalyl-CoA; 2-Methylfumaryl-CoA; N-Formylderivatives; (2S)-Ethylmalonyl-CoA; (2S)-Methylsuccinyl-CoA; D-erythro-3-Hydroxyaspartate; (2R)-Ethylmalonyl-CoA; D-Ribulose 1-phosphate

Modules complete in this genome:
* Propanoyl-CoA metabolism, propanoyl-CoA => succinyl-CoA (M00741)
* Glycine cleavage system (M00621)

Related pathways:
* Glycolysis / Gluconeogenesis; Citrate cycle (TCA cycle); Pentose phosphate pathway; Ascorbate and aldarate metabolism; Fatty acid degradation; Purine metabolism; Alanine, aspartate and glutamate metabolism; Glycine, serine and threonine metabolism; Cysteine and methionine metabolism; Pyruvate metabolism; Vitamin B6 metabolism; Nitrogen metabolism
